Organism: Homo sapiens

Predicted complexes listed under this subunit:
1. RNASE9, [this subunit] [hu.MAP3]

Subunit: CLYBL